5-phospho-alpha-D-ribose 1-diphosphate biosynthesis in Caballeronia choica

Class: Metabolic intermediate biosynthesis. Proteins placed by automatic annotation (unreviewed entries).

Sub-pathway: 5-phospho-alpha-D-ribose 1-diphosphate from D-ribose 5-phosphate (route I)
Step 1 of 1: ribose-phosphate diphosphokinase (EC 2.7.6.1). Genes: prs (AWB68_01154, A0A158FZY6)
  D-ribose 5-phosphate + ATP = 5-phospho-alpha-D-ribose 1-diphosphate + AMP + H(+) [RHEA:15609]
